Folate transport and metabolism - Halotalea alkalilenta
KEGG pathway haa04981
Organism: Halotalea alkalilenta (Prokaryotes > Bacteria > other Gammaproteobacteria > Halotalea)
Projected from a reference pathway through KEGG orthologs, so not all of it need apply to this organism.
Only part of this genome's gene assignments is listed here.
Class: Organismal Systems > Digestive system

## Genes
- A5892_16645: diacylglycerol kinase [K00287; EC 1.5.1.3]
- A5892_12125: methionine synthase [K00548; EC 2.1.1.13]
- A5892_16650: thymidylate synthase [K00560; EC 2.1.1.45]
- glyA (A5892_16895): serine hydroxymethyltransferase [K00600; EC 2.1.2.1]
- A5892_03390: 5-formyltetrahydrofolate cyclo-ligase [K01934; EC 6.3.3.2]
